A KEGG organism pathway
Organism: Pongo pygmaeus (Bornean orangutan) (Eukaryotes > Animals > Mammals > Primates)
Derived from the reference map by orthology, which does not show that the pathway is active here.

Interactions and regulation (reference wiring, genes placed by orthology)
  Acetylcholine activates CHRM1 group (CHRM1, CHRM2, CHRM3, CHRM4, CHRM5).
  L-Adrenaline/L-Noradrenaline activates ADRA1A group (ADRA1A, ADRA1B, ADRA1D, ADRA2A, ADRA2B, ADRA2C, ADRB1, ADRB2, ADRB3).
  Dopamine activates DRD1 group (DRD1, DRD2, DRD3, DRD4, DRD5).
  GHRL activates GHSR.
  KISS1 activates KISS1R.
  POMC activates MC2R group (MC2R, MC3R, MC4R, MC5R).
  PRSS3 group (PRSS3, F2, PLG, CTSG, GZMA, 129040060 [PRSS1_2_3], 129040066 [PRSS1_2_3], 129040067 [PRSS1_2_3], 129040068 [PRSS1_2_3], 129040069 [PRSS1_2_3], 129040070 [PRSS1_2_3], 129040071 [PRSS1_2_3], 129044473 [PRSS1_2_3]) activates F2R group (F2R, F2RL1, F2RL2, F2RL3).
  UTS2/UTS2B activates UTS2R.
  AVP activates AVPR1A/AVPR1B/AVPR2.
  Anandamide/2-Arachidonoylglycerol activates CNR1/CNR2.
  2-Acetyl-1-alkyl-sn-glycero-3-phosphocholine activates PTAFR.
  CALCB group (CALCB, CALCA, ADM, ADM2, IAPP, 129008999 [CALC]) activates CALCR/CALCRL.
  CRH group (CRH, UCN, UCN3, UCN2) activates CRHR1/CRHR2.
  Calcitonin activates CALCR/CALCRL.
  SLURP1 group (SLURP1, SLURP2, LYPD6, LYPD6B, LYNX1, PATE2, PATE3, PATE4, PATE1, 129008770 [PATE]) activates CHRNA1 group (CHRNA1, CHRNA2, CHRNA3, CHRNA4, CHRNA5, CHRNA6, CHRNA7, CHRNA9, CHRNA10, CHRNB1, CHRNB2, CHRNB3, CHRNB4, CHRND, CHRNE, CHRNG).
  N-Acetylaspartylglutamate activates GRIN1 group (GRIN1, GRIN2A, GRIN2B, GRIN2C, GRIN2D, GRIN3A, GRIN3B).
  4-Aminobutanoate activates GABRA5 group (GABRA5, GABRA3, GABRA2, GABRA4, GABRA6, GABRA1, GABRB3, GABRB1, GABRB2, GABRD, GABRE, GABRG3, GABRG1, GABRG2, GABRP, GABRR3, GABRR1, GABRR2, GABRQ).
  Acetylcholine activates CHRNA1 group.
  Serotonin activates HTR1F group (HTR1F, HTR1A, HTR1B, HTR1E, HTR1D, HTR2A, HTR2C, HTR2B, HTR4, HTR5A, HTR6, HTR7, 129031251 [HTR5]).
  Histamine activates HRH1 group (HRH1, HRH2, HRH3, HRH4).
  Tyramine/Tryptamine/Octopamine activates TAAR5 group (TAAR5, TAAR6, TAAR9, TAAR8, TAAR1, 129038736 [TAAR], 129038737 [TAAR], 129038739 [TAAR]).
  MLN activates MLNR.
  NMU/NMS activates NMUR1/NMUR2.
  NPFF/NPVF activates NPFFR1/NPFFR2.
  PRLH activates PRLHR.
  PMCH activates MCHR1/MCHR2.
  GNRH1/129021362 [GNRH] activates GNRHR2/GNRHR.
  TRH activates TRHR.
  GIP activates GIPR.
  GCG activates GCGR.
  GCG activates GLP1R/GLP2R.
  ATP/UTP/ADP activates P2RX1 group (P2RX1, P2RX2, P2RX3, P2RX4, P2RX5, P2RX7, P2RX6).
  L-Glutamate activates GRIA1 group (GRIA1, GRIA2, GRIA3, GRIA4, GRIK1, GRIK2, GRIK3, GRIK4, GRIK5, GRID1, GRID2, GRIN1, GRIN2A, GRIN2B, GRIN2C, GRIN2D, GRIN3A, GRIN3B).
  L-Aspartate activates GRIA1 group.
  L-Cysteate activates GRIA1 group.
  L-Homocysteic acid activates GRIA1 group.
  APELA activates APLNR.
  AGT activates AGTR1/AGTR2.
  APLN activates APLNR.
  NPY/PYY/PPY activates NPY1R group (NPY1R, NPY2R, NPY5R, GPR83, 129006539 [NPY4R]).
  NPW/NPB activates NPBWR1/NPBWR2.
  NPS activates NPSR1.
  FSHB/CGA activates FSHR.
  LHB/CGA activates LHCGR.
  Melatonin activates MTNR1A/MTNR1B/GPR50.
  1-Acyl-sn-glycerol 3-phosphate activates LPAR4 group (LPAR4, LPAR1, LPAR2, LPAR3).
  GHRH activates GHRHR.
  PTH/PTH2 activates PTH1R/PTH2R.
  ADCYAP1 activates ADCYAP1R1.
  Glycine activates GLRA1 group (GLRA1, GLRA2, GLRA3, GLRB).
  beta-Alanine activates GLRA1 group.
  Taurine activates GLRA1 group.
  N-Arachidonyldopamine activates TRPV1.
  NMB/GRP activates NMBR/GRPR/BRS3.
  KNG1 activates BDKRB1/BDKRB2.
  C3 activates C3AR1.
  Bombesin activates NMBR/GRPR/BRS3.
  NTS activates NTSR1/NTSR2.
  POMC group (POMC, PENK, PDYN, PNOC) activates OPRD1 group (OPRD1, OPRK1, OPRM1, OPRL1).
  QRFP activates QRFPR.
  Morphine activates OPRD1 group.
  Endomorphin-1/Endomorphin-2 activates OPRD1 group.
  Prostaglandin D2 activates PTGDR.
  Prostaglandin E2 activates PTGER1 group (PTGER1, PTGER2, PTGER3, PTGER4).
  Sphingosine 1-phosphate/Sphinganine 1-phosphate activates S1PR1 group (S1PR1, S1PR3, S1PR2, S1PR4, S1PR5).
  Leukotriene B4 activates LTB4R/LTB4R2.
  SCT activates SCTR.
  VIP activates VIPR1/VIPR2.
  N-Oleoyldopamine activates TRPV1.
  Anandamide activates TRPV1.
  Porphyrin activates TSPO.
  Palmitoylethanolamide activates TRPV1.
  C5 activates C5AR1.
  CCK activates CCKAR/CCKBR.
  VGF activates C3AR1.
  Lipoxin A4 activates FPR1/FPR3/FPR2.
  OXT activates OXTR.
  SST/CORT activates SSTR1 group (SSTR1, SSTR2, SSTR3, SSTR4, SSTR5).
  HCRT activates HCRTR1/HCRTR2.
  Prostaglandin F2alpha activates PTGFR.
  Prostaglandin I2 activates PTGIR.
  Thromboxane A2 activates TBXA2R.
  AGT activates MAS1.
  RLN3 group (RLN3, INSL3, INSL5, 129043685 [RLN1_2], 129043688 [RLN1_2]) activates RXFP1 group (RXFP1, RXFP2, RXFP3, RXFP4).
  L-Glutamate/L-Aspartate/L-Cysteate activates GRM1 group (GRM1, GRM2, GRM3, GRM4, GRM5, GRM6, GRM7, GRM8).
  CSH2 group (CSH2, GH2, 129017953 [GH], 129017954 [GH], 129017955 [GH]) activates GHR.
  Cortisol activates NR3C1.
  Triiodothyronine/Thyroxine activates THRA/THRB.
  EDN1/EDN2/EDN3 activates EDNRA/EDNRB.
  GAL/GALP activates GALR1/GALR2/GALR3.
  SPX activates GALR1/GALR2/GALR3.
  TAC1/TAC4 activates TACR1.
  TAC1 activates TACR2.
  TAC3 activates TACR3.
  Adenosine activates ADORA1 group (ADORA1, ADORA2A, ADORA2B, 129021336 [ADORA3]).
  ATP/UTP/ADP activates P2RY2 group (P2RY2, P2RY1, P2RY4, P2RY6, LPAR6, P2RY10, LPAR4, GPR35, P2RY14, P2RY8, P2RY13).
  Leukotriene C4/Leukotriene D4/Leukotriene E4 activates CYSLTR1/CYSLTR2.
  4-Aminobutanoate activates GABBR1/GABBR2/GPR156.
  LEP activates LEPR.
  PRL activates PRLR.
  Progesterone activates PGRMC1/PGRMC2.
  Progesterone activates PAQR6/PAQR9.
  Progesterone activates the complex of PGRMC1/PGRMC2 + TMEM97.

Genes
  HTR7 (129006334): 5-hydroxytryptamine receptor 7 [K04163]
  GRID1 (129006385): glutamate receptor ionotropic, delta-1 isoform X2 [K05206]
  129006539: neuropeptide Y receptor type 4 [K04206]
  ADRA2A (129006649): alpha-2A adrenergic receptor [K04138]
  TACR2 (129006683): substance-K receptor [K04223]
  NPFFR1 (129006814): neuropeptide FF receptor 1 [K04240]
  PRLHR (129006879): prolactin-releasing peptide receptor [K04314]
  UCN3 (129006892): urocortin-3 [K05257]
  NPS (129006925): neuropeptide S [K25691]
  GPHA2 (129007143): glycoprotein hormone alpha-2 [K25483]
  DRD4 (129007185): D(4) dopamine receptor [K04147]
  SCT (129007186): secretin [K05263]
  PTH (129007320): parathyroid hormone isoform X1 [K05261]
  PATE2 (129007370): prostate and testis expressed protein 2 [K25370]
  PATE3 (129007371): prostate and testis expressed protein 3 [K25370]
  PATE4 (129007372): prostate and testis expressed protein 4 [K25370]
  P2RX3 (129007436): P2X purinoceptor 3 isoform X1 [K05217]
  APLNR (129007439): apelin receptor [K04174]
  FSHB (129007534): follitropin subunit beta [K05250]
  CCKBR (129007547): gastrin/cholecystokinin type B receptor isoform X1 [K04195]
  CALCB (129007811): calcitonin gene-related peptide 2 [K12332]
  GAL (129007890): galanin peptides [K05244]
  GPR83 (129007928): G-protein coupled receptor 83 isoform X1 [K04210]
  GRM5 (129007940): metabotropic glutamate receptor 5 isoform X1 [K04604]
  F2 (129008029): prothrombin [K01313; EC 3.4.21.5]
  CHRM4 (129008042): muscarinic acetylcholine receptor M4 [K04132]
  GRIA4 (129008164): glutamate receptor 4 isoform X1 [K05200]
  CORT (129008165): LOW QUALITY PROTEIN: cortistatin [K05238]
  CHRNA10 (129008169): neuronal acetylcholine receptor subunit alpha-10 [K04811]
  GRIK4 (129008208): glutamate receptor ionotropic, kainate 4 [K05204]
  MTNR1B (129008229): melatonin receptor type 1B [K04286]
  ADM (129008511): pro-adrenomedullin [K12333]
  P2RY2 (129008538): P2Y purinoceptor 2 [K04269]
  P2RY6 (129008539): P2Y purinoceptor 6 isoform X1 [K04272]
  UTS2 (129008683): urotensin-2 [K05248]
  129008770: prostate and testis expressed protein [K25370]
  DRD2 (129008843): D(2) dopamine receptor isoform X1 [K04145]
  CHRM1 (129008885): muscarinic acetylcholine receptor M1 [K04129]
  PATE1 (129008970): prostate and testis expressed protein 1 [K25370]
  CALCA (129008997): calcitonin isoform X1 [K12332]
  129008999: calcitonin gene-related peptide 2-like [K12332]
  IAPP (129009337): islet amyloid polypeptide [K08039]
  NTS (129009488): neurotensin/neuromedin N [K05235]
  C3AR1 (129009588): C3a anaphylatoxin chemotactic receptor [K04009]
  TAC3 (129009668): tachykinin-3 [K05240]
  P2RX4 (129009709): P2X purinoceptor 4 isoform X2 [K05218]
  NPFF (129009739): pro-FMRFamide-related neuropeptide FF isoform X1 [K05247]
  SPX (129010078): spexin isoform X1 [K25694]
  GABRD (129010275): gamma-aminobutyric acid receptor subunit delta [K05184]
  GRIN2B (129010410): glutamate receptor ionotropic, NMDA 2B isoform X1 [K05210]
  P2RX7 (129010446): P2X purinoceptor 7 [K05220]
  P2RX2 (129010521): P2X purinoceptor 2 isoform X1 [K05216]
  AVPR1A (129010574): vasopressin V1a receptor [K04226]
  PMCH (129010764): pro-MCH [K05229]
  LPAR6 (129011273): lysophosphatidic acid receptor 6 [K04273]
  MLNR (129011317): motilin receptor [K05266]
  HTR2A (129011549): 5-hydroxytryptamine receptor 2A isoform X3 [K04157]
  RXFP2 (129011595): relaxin receptor 2 isoform X1 [K04307]
  EDNRB (129011695): endothelin receptor type B isoform X1 [K04198]
  CYSLTR2 (129011724): cysteinyl leukotriene receptor 2 isoform X1 [K04323]
  LTB4R2 (129012302): leukotriene B4 receptor 2 [K04297]
  LTB4R (129012303): leukotriene B4 receptor 1 [K04296]
  CHRM3 (129012523): muscarinic acetylcholine receptor M3 [K04131]
  S1PR1 (129012533): sphingosine 1-phosphate receptor 1 [K04288]
  GRIK3 (129012686): glutamate receptor ionotropic, kainate 3 isoform X1 [K05203]
  PTGDR (129012708): prostaglandin D2 receptor isoform X1 [K04332]
  PTGER2 (129012709): prostaglandin E2 receptor EP2 subtype [K04259]
  CTSG (129012916): cathepsin G [K01319; EC 3.4.21.20]
  GPHB5 (129012929): glycoprotein hormone beta-5 [K25484]
  AGT (129013060): angiotensinogen [K09821]
  BDKRB2 (129013069): B2 bradykinin receptor isoform X1 [K03916]
  BDKRB1 (129013070): B1 bradykinin receptor [K03915]
  SSTR1 (129013160): somatostatin receptor type 1 [K04217]
  CHRM5 (129013794): muscarinic acetylcholine receptor M5 [K04133]
  CHRNA3 (129013999): neuronal acetylcholine receptor subunit alpha-3 isoform X1 [K04805]
  CHRNA5 (129014000): neuronal acetylcholine receptor subunit alpha-5 isoform X1 [K04807]
  CHRNB4 (129014001): neuronal acetylcholine receptor subunit beta-4 isoform X1 [K04815]
  NMB (129014046): neuromedin-B isoform X1 [K05223]
  LPAR3 (129014242): lysophosphatidic acid receptor 3 isoform X1 [K04294]
  GABRG3 (129014250): gamma-aminobutyric acid receptor subunit gamma-3 isoform X2 [K05186]
  GABRB3 (129014301): gamma-aminobutyric acid receptor subunit beta-3 isoform X1 [K05181]
  GABRA5 (129014461): gamma-aminobutyric acid receptor subunit alpha-5 [K05175]
  CHRNA7 (129014718): neuronal acetylcholine receptor subunit alpha-7 isoform X1 [K04809]
  GRIN2A (129015235): glutamate receptor ionotropic, NMDA 2A isoform X1 [K05209]
  GNRHR2 (129015475): gonadotropin-releasing hormone receptor [K04280]
  NPW (129016049): neuropeptide W [K23141]
  SSTR5 (129016216): somatostatin receptor type 5 [K04221]
  GRIN2C (129016693): glutamate receptor ionotropic, NMDA 2C isoform X1 [K05211]
  PTGFR (129016801): prostaglandin F2-alpha receptor isoform X1 [K04262]
  CHRNE (129016854): acetylcholine receptor subunit epsilon [K04817]
  ADORA2B (129016874): adenosine receptor A2b [K04267]
  GALR2 (129016918): galanin receptor type 2 [K04231]
  AVPR1B (129017036): vasopressin V1b receptor [K04227]
  ADORA1 (129017100): adenosine receptor A1 isoform X1 [K04265]
  HCRT (129017269): hypocretin neuropeptide precursor [K05246]
  PPY (129017344): pancreatic polypeptide prohormone isoform X1 [K05234]
  PYY (129017345): peptide YY [K05233]
  CNR2 (129017361): cannabinoid receptor 2 [K04278]
  TAC4 (129017413): tachykinin-4 isoform X1 [K05241]
  EDN2 (129017442): endothelin-2 isoform X1 [K16367]
  CHRNB1 (129017463): acetylcholine receptor subunit beta [K04812]
  RXFP4 (129017647): relaxin-3 receptor 2 [K08398]
  TMEM97 (129017840): sigma intracellular receptor 2 isoform X2 [K26171]
  GCGR (129017879): glucagon receptor isoform X1 [K04583]
  CRHR1 (129017906): corticotropin-releasing factor receptor 1 isoform X1 [K04578]
  CSH2 (129017951): chorionic somatomammotropin hormone 2 isoform X1 [K05438]
  GH2 (129017952): growth hormone variant [K05438]
  129017953: LOW QUALITY PROTEIN: chorionic somatomammotropin hormone 2 [K05438]
  129017954: chorionic somatomammotropin hormone 2-like isoform X1 [K05438]
  129017955: somatotropin isoform X1 [K05438]
  GLP2R (129018016): glucagon-like peptide 2 receptor [K04582]
  TRPV1 (129018086): transient receptor potential cation channel subfamily V member 1 isoform X1 [K05222]
  P2RX5 (129018089): P2X purinoceptor 5 isoform X1 [K05219]
  P2RX1 (129018096): P2X purinoceptor 1 isoform X1 [K05215]
  UTS2R (129018189): urotensin-2 receptor [K04241]
  NPB (129018225): neuropeptide B isoform X1 [K05267]
  THRA (129018286): thyroid hormone receptor alpha [K05547]
  SSTR2 (129018297): somatostatin receptor type 2 [K04218]
  GIP (129018357): gastric inhibitory polypeptide [K05258]
  CHRNB2 (129018661): neuronal acetylcholine receptor subunit beta-2 isoform X1 [K04813]
  HRH4 (129018839): histamine H4 receptor isoform X1 [K04152]
  GRP (129018860): gastrin-releasing peptide isoform X1 [K05224]
  MC4R (129018967): melanocortin receptor 4 [K04202]
  MC2R (129019016): adrenocorticotropic hormone receptor [K04200]
  MC5R (129019018): melanocortin receptor 5 [K04203]
  GALR1 (129019048): galanin receptor type 1 [K04230]
  ADCYAP1 (129019130): pituitary adenylate cyclase-activating polypeptide isoform X1 [K05262]
  S1PR2 (129019336): sphingosine 1-phosphate receptor 2 [K04292]
  RLN3 (129019348): relaxin-3 [K22000]
  PTGER1 (129019365): prostaglandin E2 receptor EP1 subtype [K04258]
  C3 (129019382): complement C3 [K03990]
  FPR3 (129019425): N-formyl peptide receptor 3 [K04173]
  TSHB (129019779): thyrotropin subunit beta [K05251]
  S1PR4 (129019793): sphingosine 1-phosphate receptor 4 [K04293]
  GRIK5 (129019862): glutamate receptor ionotropic, kainate 5 [K05205]
  GIPR (129019995): gastric inhibitory polypeptide receptor [K04580]
  C5AR1 (129020015): C5a anaphylatoxin chemotactic receptor 1 isoform X1 [K04010]
  S1PR5 (129020078): sphingosine 1-phosphate receptor 5 [K04295]
  LHB (129020239): lutropin subunit beta isoform X1 [K08521]
  TBXA2R (129020265): thromboxane A2 receptor [K04264]
  PTH2 (129020524): tuberoinfundibular peptide of 39 residues isoform X1 [K23143]
  LPAR2 (129020562): lysophosphatidic acid receptor 2 isoform X2 [K04291]
  HCRTR1 (129020670): orexin/Hypocretin receptor type 1 [K04238]
  GALP (129020791): galanin-like peptide [K25482]
  FPR2 (129020857): LOW QUALITY PROTEIN: N-formyl peptide receptor 2 [K04173]
  FPR1 (129020859): fMet-Leu-Phe receptor [K04172]
  F2RL3 (129020941): proteinase-activated receptor 4 [K04236]
  INSL3 (129020969): insulin-like 3 isoform X1 [K21999]
  PTGIR (129021174): prostacyclin receptor [K04263]
  GRIN2D (129021195): glutamate receptor ionotropic, NMDA 2D isoform X1 [K05212]
  129021336: adenosine receptor A3 [K04268]
  AVP (129021358): vasopressin-neurophysin 2-copeptin [K05242]
  OXT (129021359): oxytocin-neurophysin 1 [K05243]
  129021362: LOW QUALITY PROTEIN: progonadoliberin-2 [K05252]
  CHRNA4 (129021617): neuronal acetylcholine receptor subunit alpha-4 isoform X1 [K04806]
  PDYN (129021722): proenkephalin-B [K15840]
  EDN3 (129021732): endothelin-3 isoform X2 [K05227]
  GHRH (129021836): somatoliberin isoform X1 [K05260]
  OPRL1 (129021853): nociceptin receptor isoform X1 [K04216]
  NPBWR2 (129021856): neuropeptides B/W receptor type 2 [K08377]
  SSTR4 (129021875): somatostatin receptor type 4 [K04220]
  ADRA1D (129021912): alpha-1D adrenergic receptor [K04137]
  OGFR (129021955): opioid growth factor receptor isoform X1 [K27951]
  MC3R (129022090): melanocortin receptor 3 [K04201]
  HRH3 (129022101): histamine H3 receptor isoform X1 [K04151]
  NTSR1 (129022112): neurotensin receptor type 1 [K04211]
  GRIK1 (129022320): glutamate receptor ionotropic, kainate 1 isoform X1 [K05201]
  P2RX6 (129022862): P2X purinoceptor 6 isoform X2 [K05221]
  ADORA2A (129022940): adenosine receptor A2a [K04266]
  SSTR3 (129023032): somatostatin receptor type 3 [K04219]
  MCHR1 (129023099): melanin-concentrating hormone receptor 1 [K04320]
  GALR3 (129023260): galanin receptor type 3 [K04232]
  TSPO (129023365): translocator protein [K05770]
  ADM2 (129023602): protein ADM2 [K25343]
  P2RY4 (129023873): P2Y purinoceptor 4 [K04271]
  APLN (129024277): apelin isoform X2 [K05225]
  CYSLTR1 (129024312): cysteinyl leukotriene receptor 1 [K04322]
  GABRQ (129024357): gamma-aminobutyric acid receptor subunit theta [K05192]
  GRIA3 (129024407): glutamate receptor 3 isoform X3 [K05199]
  AVPR2 (129024553): vasopressin V2 receptor [K04228]
  GLRA2 (129024582): glycine receptor subunit alpha-2 isoform X1 [K05194]
  GABRE (129024914): gamma-aminobutyric acid receptor subunit epsilon isoform X3 [K05185]
  GRPR (129024949): gastrin-releasing peptide receptor [K04169]
  AGTR2 (129024957): type-2 angiotensin II receptor [K04167]
  PGRMC1 (129024988): membrane-associated progesterone receptor component 1 [K17278]
  P2RY10 (129025124): putative P2Y purinoceptor 10 isoform X1 [K04274]
  GPR50 (129025149): melatonin-related receptor [K04287]
  GABRA3 (129025204): gamma-aminobutyric acid receptor subunit alpha-3 [K05175]
  HTR2C (129025232): 5-hydroxytryptamine receptor 2C isoform X1 [K04157]
  BRS3 (129025342): bombesin receptor subtype-3 [K04170]
  LPAR4 (129025352): lysophosphatidic acid receptor 4 isoform X1 [K04275]
  P2RY8 (129025975): P2Y purinoceptor 8 [K08386]
  KISS1R (129026071): kiSS-1 receptor [K08374]
  GRIN3B (129026084): glutamate receptor ionotropic, NMDA 3B isoform X2 [K05214]
  LHCGR (129029951): lutropin-choriogonadotropic hormone receptor [K04248]
  POMC (129030398): pro-opiomelanocortin [K05228]
  NTSR2 (129030408): LOW QUALITY PROTEIN: neurotensin receptor type 2 [K04212]
  UCN (129030618): urocortin [K23142]
  FSHR (129030711): follicle-stimulating hormone receptor [K04247]
  NMS (129030806): neuromedin-S [K25690]
  TACR1 (129030823): substance-P receptor [K04222]
  ADRA2B (129030841): alpha-2B adrenergic receptor [K04139]
  PRLH (129031066): prolactin-releasing peptide [K05269]
  CALCRL (129031241): calcitonin gene-related peptide type 1 receptor [K04577]
  129031251: 5-hydroxytryptamine receptor 5 [K04161]
  CHRND (129031345): acetylcholine receptor subunit delta [K04816]
  CHRNG (129031348): acetylcholine receptor subunit gamma [K04818]
  HTR2B (129031365): 5-hydroxytryptamine receptor 2B isoform X1 [K04157]
  LYPD6B (129031486): ly6/PLAUR domain-containing protein 6B isoform X1 [K25368]
  CHRNA1 (129031655): acetylcholine receptor subunit alpha isoform X1 [K04803]
  GCG (129031659): pro-glucagon [K05259]
  PTH2R (129031759): parathyroid hormone 2 receptor isoform X1 [K04586]
  NMUR1 (129031879): neuromedin-U receptor 1 [K05052]
  SCTR (129031899): secretin receptor [K04588]
  LYPD6 (129032065): ly6/PLAUR domain-containing protein 6 [K25367]
  KISS1 (129032123): LOW QUALITY PROTEIN: metastasis-suppressor KiSS-1 [K23140]
  GPR35 (129032140): G-protein coupled receptor 35 isoform X2 [K04276]
  GRM2 (129032553): metabotropic glutamate receptor 2 isoform X1 [K04605]
  KNG1 (129032584): kininogen-1 isoform X1 [K03898]
  P2RY13 (129032671): P2Y purinoceptor 13 isoform X1 [K08388]
  P2RY14 (129032673): P2Y purinoceptor 14 [K04299]
  UCN2 (129032889): urocortin-2 [K05257]
  UTS2B (129032975): urotensin-2B [K24267]
  HRH1 (129033196): histamine H1 receptor [K04149]
  GHRL (129033206): appetite-regulating hormone [K05254]
  PTH1R (129033399): parathyroid hormone/parathyroid hormone-related peptide receptor isoform X2 [K04585]
  TRH (129033525): thyrotropin releasing hormone isoform X1 [K05253]
  SST (129033547): somatostatin [K05237]
  GRM7 (129033736): metabotropic glutamate receptor 7 isoform X3 [K04609]
  GPR156 (129033781): probable G-protein coupled receptor 156 [K04617]
  PTGER3 (129033786): prostaglandin E2 receptor EP3 subtype isoform X1 [K04260]
  GABRR3 (129033791): gamma-aminobutyric acid receptor subunit rho-3 [K05190]
  DRD3 (129033792): D(3) dopamine receptor isoform X1 [K04146]
  CCK (129033897): cholecystokinin [K05226]
  P2RY1 (129033922): P2Y purinoceptor 1 [K04270]
  HTR1F (129033930): 5-hydroxytryptamine receptor 1F [K04153]
  GHSR (129033932): growth hormone secretagogue receptor type 1 [K04284]
  AGTR1 (129033939): type-1 angiotensin II receptor [K04166]
  PAQR9 (129034014): membrane progestin receptor epsilon [K26170]
  VIPR1 (129034027): vasoactive intestinal polypeptide receptor 1 isoform X1 [K04589]
  OXTR (129034062): oxytocin receptor [K04229]
  THRB (129034112): thyroid hormone receptor beta [K08362]
  INSL5 (129034299): insulin-like peptide INSL5 [K22001]
  GRID2 (129034572): glutamate receptor ionotropic, delta-2 isoform X1 [K05207]
  MTNR1A (129034694): melatonin receptor type 1A [K04285]
  NMU (129034788): neuromedin-U isoform X3 [K05249]
  PGRMC2 (129034989): membrane-associated progesterone receptor component 2 [K17278]
  QRFPR (129035088): pyroglutamylated RF-amide peptide receptor [K08378]
  CHRNA9 (129035109): neuronal acetylcholine receptor subunit alpha-9 [K04810]
  PAQR6 (129035111): membrane progestin receptor delta isoform X2 [K26169]
  NPY2R (129035168): neuropeptide Y receptor type 2 [K04205]
  DRD5 (129035213): D(1B) dopamine receptor [K05840]
  GLRA3 (129035242): glycine receptor subunit alpha-3 isoform X1 [K05195]
  LEPR (129035298): leptin receptor isoform X1 [K05062]
  APELA (129035316): apelin receptor early endogenous ligand [K25355]
  GRIA2 (129035351): glutamate receptor 2 isoform X1 [K05198]
  TACR3 (129035395): neuromedin-K receptor [K04224]
  NPFFR2 (129035399): neuropeptide FF receptor 2 [K08375]
  GABRB1 (129035411): gamma-aminobutyric acid receptor subunit beta-1 isoform X1 [K05181]
  GNRHR (129035508): gonadotropin-releasing hormone receptor [K04280]
  GABRA2 (129035541): gamma-aminobutyric acid receptor subunit alpha-2 isoform X2 [K05175]
  GABRA4 (129035571): gamma-aminobutyric acid receptor subunit alpha-4 [K05175]
  RXFP1 (129035573): relaxin receptor 1 isoform X1 [K04306]
  ADRA2C (129035602): alpha-2C adrenergic receptor [K04140]
  CCKAR (129035644): cholecystokinin receptor type A [K04194]
  GLRB (129035649): glycine receptor subunit beta [K05196]
  NPY5R (129035663): neuropeptide Y receptor type 5 [K04207]
  NPY1R (129035664): neuropeptide Y receptor type 1 [K04204]
  EDNRA (129035689): endothelin-1 receptor [K04197]
  GABRG1 (129035700): gamma-aminobutyric acid receptor subunit gamma-1 [K05186]
  PRLR (129036093): prolactin receptor [K05081]
  GLRA1 (129036414): glycine receptor subunit alpha-1 isoform X1 [K05193]
  NMUR2 (129036416): neuromedin-U receptor 2 isoform X1 [K05053]
  GRM6 (129036471): metabotropic glutamate receptor 6 [K04608]
  NR3C1 (129036485): glucocorticoid receptor isoform X1 [K05771]
  F2RL2 (129036542): proteinase-activated receptor 3 isoform X1 [K04235]
  GZMA (129036591): granzyme A [K01352; EC 3.4.21.78]
  DRD1 (129036655): D(1A) dopamine receptor [K04144]
  GABRA6 (129036734): gamma-aminobutyric acid receptor subunit alpha-6 isoform X1 [K05175]
  HTR4 (129036803): 5-hydroxytryptamine receptor 4 [K04160]
  GHR (129036932): growth hormone receptor isoform X1 [K05080]
  GRIA1 (129036993): glutamate receptor 1 isoform X1 [K05197]
  HRH2 (129037176): histamine H2 receptor [K04150]
  ADRA1B (129037203): alpha-1B adrenergic receptor [K04136]
  GABRB2 (129037219): gamma-aminobutyric acid receptor subunit beta-2 isoform X2 [K05181]
  F2R (129037226): proteinase-activated receptor 1 isoform X1 [K03914]
  GABRG2 (129037349): gamma-aminobutyric acid receptor subunit gamma-2 isoform X1 [K05186]
  GABRA1 (129037372): gamma-aminobutyric acid receptor subunit alpha-1 [K05175]
  ADRB2 (129037462): beta-2 adrenergic receptor [K04142]
  PTGER4 (129037471): prostaglandin E2 receptor EP4 subtype isoform X3 [K04261]
  GABRP (129037480): gamma-aminobutyric acid receptor subunit pi isoform X1 [K05189]
  RXFP3 (129037481): relaxin-3 receptor 1 [K08397]
  HTR1A (129037483): 5-hydroxytryptamine receptor 1A [K04153]
  F2RL1 (129037521): proteinase-activated receptor 2 [K04234]
  MLN (129037913): promotilin isoform X1 [K05265]
  GRIK2 (129037930): glutamate receptor ionotropic, kainate 2 isoform X1 [K05202]
  GRM1 (129037936): metabotropic glutamate receptor 1 isoform X1 [K04603]
  EDN1 (129038021): endothelin-1 [K16366]
  OPRM1 (129038040): mu-type opioid receptor isoform X1 [K04215]
  GABRR1 (129038312): gamma-aminobutyric acid receptor subunit rho-1 isoform X1 [K05190]
  GABRR2 (129038314): gamma-aminobutyric acid receptor subunit rho-2 [K05190]
  OGFRL1 (129038336): opioid growth factor receptor-like protein 1 isoform X1 [K27951]
  GABBR1 (129038390): gamma-aminobutyric acid type B receptor subunit 1 isoform X1 [K04615]
  NMBR (129038541): neuromedin-B receptor isoform X1 [K04168]
  PRL (129038551): prolactin isoform X2 [K05439]
  GRM4 (129038556): metabotropic glutamate receptor 4 isoform X2 [K04607]
  GLP1R (129038563): glucagon-like peptide 1 receptor [K04581]
  PLG (129038575): plasminogen isoform X1 [K01315; EC 3.4.21.7]
  129038736: trace amine associated receptor [K05051]
  129038737: trace amine associated receptor [K05051]
  TAAR5 (129038738): trace amine-associated receptor 5 [K05051]
  129038739: trace amine associated receptor [K05051]
  CGA (129038799): glycoprotein hormones alpha chain [K08522]
  CNR1 (129038907): cannabinoid receptor 1 [K04277]
  HCRTR2 (129039174): orexin receptor type 2 isoform X2 [K04239]
  VIP (129039219): VIP peptides isoform X1 [K05264]
  HTR1B (129039316): 5-hydroxytryptamine receptor 1B [K04153]
  TAAR6 (129039317): LOW QUALITY PROTEIN: trace amine-associated receptor 6 [K05051]
  TAAR9 (129039326): trace amine-associated receptor 9 [K05051]
  MAS1 (129039359): proto-oncogene Mas [K04303]
  TAAR8 (129039375): LOW QUALITY PROTEIN: trace amine-associated receptor 8 [K05051]
  HTR1E (129039392): 5-hydroxytryptamine receptor 1E [K04153]
  TAAR1 (129039400): trace amine-associated receptor 1 [K05051]
  MCHR2 (129039403): melanin-concentrating hormone receptor 2 [K05054]
  129040060: trypsin-like [K01312; EC 3.4.21.4]
  129040066: putative trypsin-6 isoform X1 [K01312; EC 3.4.21.4]
  129040067: serine protease 1-like [K01312; EC 3.4.21.4]
  129040068: serine protease 1 [K01312; EC 3.4.21.4]
  129040069: trypsin-2 [K01312; EC 3.4.21.4]
  129040070: trypsin-2-like isoform X1 [K01312; EC 3.4.21.4]
  129040071: trypsin-2-like [K01312; EC 3.4.21.4]
  NPY (129040373): pro-neuropeptide Y isoform X2 [K05232]
  CRHR2 (129040510): corticotropin-releasing factor receptor 2 isoform X1 [K04579]
  VIPR2 (129040551): vasoactive intestinal polypeptide receptor 2 isoform X1 [K04590]
  CALCR (129040611): calcitonin receptor isoform X1 [K04576]
  GHRHR (129040713): growth hormone-releasing hormone receptor [K04584]
  GRM8 (129040964): metabotropic glutamate receptor 8 isoform X1 [K04610]
  CHRM2 (129040998): muscarinic acetylcholine receptor M2 isoform X2 [K04130]
  ADCYAP1R1 (129041003): pituitary adenylate cyclase-activating polypeptide type I receptor isoform X1 [K04587]
  VGF (129041135): neurosecretory protein VGF [K25695]
  LEP (129041157): leptin isoform X1 [K05424]
  NPSR1 (129041255): neuropeptide S receptor isoform X1 [K08376]
  GRM3 (129041257): metabotropic glutamate receptor 3 isoform X1 [K04606]
  NPVF (129041327): pro-FMRFamide-related neuropeptide VF [K25692]
  TAC1 (129041353): protachykinin-1 isoform X3 [K05239]
  HTR5A (129041355): 5-hydroxytryptamine receptor 5A [K04161]
  CRH (129041994): corticoliberin [K05256]
  HTR1D (129042037): 5-hydroxytryptamine receptor 1D [K04153]
  OPRD1 (129042222): delta-type opioid receptor isoform X1 [K04213]
  PTAFR (129042351): platelet-activating factor receptor [K04279]
  GNRH1 (129042459): progonadoliberin-1 isoform X2 [K05252]
  ADRA1A (129042467): alpha-1A adrenergic receptor isoform X1 [K04135]
  ADRB3 (129042494): beta-3 adrenergic receptor [K04143]
  PNOC (129042604): prepronociceptin isoform X2 [K25696]
  SLURP1 (129042634): secreted Ly-6/uPAR-related protein 1 [K23681]
  PENK (129042647): proenkephalin-A isoform X1 [K18832]
  NPBWR1 (129042778): neuropeptides B/W receptor type 1 [K05268]
  LYNX1 (129042807): ly-6/neurotoxin-like protein 1 [K25369]
  SLURP2 (129042808): secreted Ly-6/uPAR domain-containing protein 2 isoform X1 [K23682]
  OPRK1 (129043017): kappa-type opioid receptor isoform X1 [K04214]
  CHRNA6 (129043130): neuronal acetylcholine receptor subunit alpha-6 isoform X1 [K04808]
  CHRNB3 (129043131): neuronal acetylcholine receptor subunit beta-3 [K04814]
  CHRNA2 (129043149): neuronal acetylcholine receptor subunit alpha-2 isoform X1 [K04804]
  TRHR (129043170): thyrotropin-releasing hormone receptor [K04282]
  QRFP (129043629): orexigenic neuropeptide QRFP [K25693]
  129043685: prorelaxin H1 [K21998]
  129043688: prorelaxin H2 isoform X1 [K21998]
  C5 (129043924): complement C5 isoform X1 [K03994]
  GRIN1 (129044054): glutamate receptor ionotropic, NMDA 1 isoform X1 [K05208]
  LPAR1 (129044176): lysophosphatidic acid receptor 1 [K04289]
  GRIN3A (129044301): glutamate receptor ionotropic, NMDA 3A isoform X2 [K05213]
  GABBR2 (129044310): gamma-aminobutyric acid type B receptor subunit 2 isoform X1 [K04615]
  S1PR3 (129044344): sphingosine 1-phosphate receptor 3 [K04290]
  129044473: trypsin-2-like [K01312; EC 3.4.21.4]
  PRSS3 (129044683): LOW QUALITY PROTEIN: trypsin-3 [K01312; EC 3.4.21.4]
  HTR6 (129045131): 5-hydroxytryptamine receptor 6 [K04162]
  ADRB1 (129045280): beta-1 adrenergic receptor [K04141]

Compounds on the reference map, across all species
ATP; ADP; UDP; L-Glutamate; Glycine; L-Aspartate; UTP; beta-Alanine; Adenosine; Taurine; 4-Aminobutanoate; Histamine; Tryptamine; Progesterone; Tyramine; L-Cysteate; L-Noradrenaline; Prostaglandin E2; Prostaglandin F2alpha; 1-Acyl-sn-glycerol 3-phosphate; Prostaglandin D2; Cortisol; Serotonin; L-Adrenaline; Sphinganine 1-phosphate; Prostaglandin I2; Morphine; Melatonin; Thyroxine; Acetylcholine; Leukotriene B4; Leukotriene C4; Thromboxane A2; Triiodothyronine; Dopamine; Octopamine; 2-Acetyl-1-alkyl-sn-glycero-3-phosphocholine; Porphyrin; Leukotriene D4; Leukotriene E4; Sphingosine 1-phosphate; Lipoxin A4; Calcitonin; Anandamide; N-Acetylaspartylglutamate; N-Arachidonyldopamine; N-Oleoyldopamine; 2-Arachidonoylglycerol; Endomorphin-1; Endomorphin-2; Bombesin; L-Homocysteic acid; Palmitoylethanolamide

The pathway described above: Neuroactive ligand-receptor interaction - Pongo pygmaeus (Bornean orangutan)
KEGG pathway ppyg04080
Class: Environmental Information Processing > Signaling molecules and interaction
